Ascorbate and aldarate metabolism in unclassified Intestinibacter (metagenomic species pangenome msp_0860)
Subsystem of Gut microbiome atlas model msp_0860, a genome-scale metabolic model of unclassified Intestinibacter (metagenomic species pangenome msp_0860). It holds 5 reactions.
The model file names no subsystems; reactions are grouped by the subsystem or pathway that their identifiers have in BiGG, VMH, KEGG or MetaCyc, so a group may be only a fragment of its pathway.

reaction | equation | compartment | EC | gene rule | PMID
rxn02122: D-Glucuronolactone:NAD+ oxidoreductase | 2 H2O + NAD + Glucurone => NADH + 3 H+ + D-Glucarate | cytosol | 1.2.1.3 | - | -
rxn01989: D-Glucarate hydro-lyase | D-Glucarate => H2O + 5-Dehydro-4-deoxy-D-glucarate | cytosol | 4.2.1.40 | - | -
rxn07845: D-glucarate hydro-lyase | D-Glucarate => H2O + 2-Dehydro-3-deoxy-D-glucarate | cytosol | 4.2.1.40 | - | -
rxn03887: D-galactarate hydro-lyase | D-Mucic acid => H2O + 5-Dehydro-4-deoxy-D-glucarate | cytosol | 4.2.1.42 | - | -
rxn07489 | H2O + L-Galactose 1-phosphate => Phosphate + H+ + L-Galactose | cytosol | 3.1.3.- | - | -